Organism: Pseudorhodoplanes sinuspersici. Proteins placed by automatic annotation (unreviewed entries).

Sub-pathway: L-tryptophan from chorismate
Step 1 of 5: anthranilate synthase (EC 4.1.3.27). Genes: trpE (CAK95_23070, A0A1W6ZWH7)
  chorismate + L-glutamine = anthranilate + pyruvate + L-glutamate + H(+) [RHEA:21732]
Step 2 of 5: anthranilate phosphoribosyltransferase (EC 2.4.2.18). Genes: trpD (CAK95_23050, A0A1W7A0M4)
  N-(5-phospho-beta-D-ribosyl)anthranilate + diphosphate = 5-phospho-alpha-D-ribose 1-diphosphate + anthranilate [RHEA:11768]
Step 3 of 5: phosphoribosylanthranilate isomerase (EC 5.3.1.24). Genes: trpF (CAK95_10940, A0A1W6ZQA2)
  N-(5-phospho-beta-D-ribosyl)anthranilate = 1-(2-carboxyphenylamino)-1-deoxy-D-ribulose 5-phosphate [RHEA:21540]
Step 4 of 5: indole-3-glycerol-phosphate synthase (EC 4.1.1.48). Genes: trpC (CAK95_23045, A0A1W7A0J8)
  1-(2-carboxyphenylamino)-1-deoxy-D-ribulose 5-phosphate + H(+) = (1S,2R)-1-C-(indol-3-yl)glycerol 3-phosphate + CO2 + H2O [RHEA:23476]
Step 5 of 5: tryptophan synthase (EC 4.2.1.20). Genes: trpA (CAK95_10950, A0A1W6ZQ67), trpB (CAK95_10945, A0A1W6ZQD5)
  (1S,2R)-1-C-(indol-3-yl)glycerol 3-phosphate + L-serine = D-glyceraldehyde 3-phosphate + L-tryptophan + H2O [RHEA:10532]

Pathway: L-tryptophan biosynthesis (amino-acid biosynthesis) in Pseudorhodoplanes sinuspersici.
